Organism: Rattus norvegicus (translated from human by orthology)
Evidence: text mining, prediction, high-throughput screens or automatic expansion of pathway diagrams; not curated as such by hand

Text-mined or predicted regulation:
- Transcription factors without a cited paper, each regulates transcription of [this gene product]: A6IHU9, Foxp1, Gata3, Prdm14 [PAZAR, DoRothEA confidence D]

Target: Rnf214
Identifier: A0A8I6AH44